D-alanine biosynthesis in Siphonobacter curvatus

Class: Amino-acid biosynthesis. Proteins placed by automatic annotation (unreviewed entries).

Sub-pathway: D-alanine from L-alanine
Step 1 of 1: alanine racemase (EC 5.1.1.1). Genes: alr (C5O19_06995, A0A2S7INT4)
  L-alanine = D-alanine [RHEA:20249]
